MapMan bin: RNA biosynthesis > RNA polymerase II-dependent transcription > transcription termination > R-loop removal > R-loop reader protein (ALBA1/2)
Species: Physcomitrium patens
Database: MapMan bin assignment (PLAZA 5.0)
Identifier: 15.3.6.2.1
Parent bin: RNA biosynthesis > RNA polymerase II-dependent transcription > transcription termination > R-loop removal

Genes assigned to this bin (4):
- Pp3c12_20320
- Pp3c12_20750
- Pp3c12_20960
- Pp3c12_21020
